# Histidine metabolism - Bordetella hinzii
KEGG pathway bhz00340
Organism: Bordetella hinzii (Prokaryotes > Bacteria > Betaproteobacteria > Bordetella)
Projected from a reference pathway through KEGG orthologs, so not all of it need apply to this organism.
Class: Metabolism > Amino acid metabolism

[Histidine biosynthesis, PRPP => histidine (module M00026, complete in this genome)]
Step 1: 5-Phospho-alpha-D-ribose 1-diphosphate <=> 1-(5-Phospho-D-ribosyl)-ATP. 1-(5-Phospho-D-ribosyl)-ATP + Diphosphate <=> ATP + 5-Phospho-alpha-D-ribose 1-diphosphate (R01071, EC 2.4.2.17). Catalysed by ATP phosphoribosyltransferase: hisG (ACR54_04491); ATP phosphoribosyltransferase regulatory subunit: hisZ (ACR54_03432).
Step 2: 1-(5-Phospho-D-ribosyl)-ATP => Phosphoribosyl-AMP. 1-(5-Phospho-D-ribosyl)-ATP + H2O <=> Phosphoribosyl-AMP + Diphosphate (R04035, EC 3.6.1.31). Catalysed by phosphoribosyl-ATP pyrophosphohydrolase: hisE (ACR54_04499).
Step 3: Phosphoribosyl-AMP => 5-(5-Phospho-D-ribosylaminoformimino)-1-(5-phosphoribosyl)-imidazole-4-carboxamide. Phosphoribosyl-AMP + H2O <=> 5-(5-Phospho-D-ribosylaminoformimino)-1-(5-phosphoribosyl)-imidazole-4-carboxamide (R04037, EC 3.5.4.19). Catalysed by phosphoribosyl-AMP cyclohydrolase: ACR54_04498.
Step 4: 5-(5-Phospho-D-ribosylaminoformimino)-1-(5-phosphoribosyl)-imidazole-4-carboxamide <=> N-(5'-Phospho-D-1'-ribulosylformimino)-5-amino-1-(5''-phospho-D-ribosyl)-4-imidazolecarboxamide (R04640, EC 5.3.1.16). Catalysed by phosphoribosylformimino-5-aminoimidazole carboxamide ribotide isomerase: hisA (ACR54_04496).
Step 5: N-(5'-Phospho-D-1'-ribulosylformimino)-5-amino-1-(5''-phospho-D-ribosyl)-4-imidazolecarboxamide => D-erythro-1-(Imidazol-4-yl)glycerol 3-phosphate. N-(5'-Phospho-D-1'-ribulosylformimino)-5-amino-1-(5''-phospho-D-ribosyl)-4-imidazolecarboxamide + L-Glutamine <=> D-erythro-1-(Imidazol-4-yl)glycerol 3-phosphate + 1-(5'-Phosphoribosyl)-5-amino-4-imidazolecarboxamide + L-Glutamate (R04558, EC 4.3.2.10). Catalysed by imidazole glycerol-phosphate synthase subunit HisF: hisF (ACR54_04497); imidazole glycerol-phosphate synthase subunit HisH: hisH1 (ACR54_04495).
Step 6: D-erythro-1-(Imidazol-4-yl)glycerol 3-phosphate => 3-(Imidazol-4-yl)-2-oxopropyl phosphate. D-erythro-1-(Imidazol-4-yl)glycerol 3-phosphate <=> 3-(Imidazol-4-yl)-2-oxopropyl phosphate + H2O (R03457, EC 4.2.1.19). Catalysed by imidazoleglycerol-phosphate dehydratase: hisB (ACR54_04494).
Step 7: 3-(Imidazol-4-yl)-2-oxopropyl phosphate <=> L-Histidinol phosphate. L-Histidinol phosphate + 2-Oxoglutarate <=> 3-(Imidazol-4-yl)-2-oxopropyl phosphate + L-Glutamate (R03243, EC 2.6.1.9). Catalysed by histidinol-phosphate aminotransferase: hisC2_1 (ACR54_03085), hisC (ACR54_03437), hisC2_2 (ACR54_04493).
Step 8: L-Histidinol phosphate => L-Histidinol. L-Histidinol phosphate + H2O <=> L-Histidinol + Orthophosphate (R03013, EC 3.1.3.15). Catalysed by histidinol-phosphatase: ACR54_03828.
Step 9: L-Histidinol => L-Histidinal. L-Histidinol + NAD+ <=> L-Histidinal + NADH + H+ (R03012, EC 1.1.1.23). Catalysed by histidinol dehydrogenase: hisD (ACR54_04492).
Step 10: L-Histidinal => L-Histidine. L-Histidinal + H2O + NAD+ <=> L-Histidine + NADH + H+ (R01163, EC 1.1.1.23). Catalysed by histidinol dehydrogenase: hisD.

[Further reactions]
* N-Formimino-L-glutamate => L-Glutamate. N-Formimino-L-glutamate + H2O <=> L-Glutamate + Formamide (R02285, EC 3.5.3.8). Catalysed by formiminoglutamase: hutG (ACR54_02597).
* N-Formimino-L-glutamate => N-Formyl-L-glutamate. N-Formimino-L-glutamate + H2O <=> N-Formyl-L-glutamate + Ammonia (R02286, EC 3.5.3.13). Catalysed by formimidoylglutamate deiminase: ACR54_03903.
* N-Formyl-L-glutamate => L-Glutamate. N-Formyl-L-glutamate + H2O <=> Formate + L-Glutamate (R00525, EC 3.5.1.68). Catalysed by N-formylglutamate deformylase: ACR54_00611.
* L-Glutamate + L-Cysteine => gamma-L-Glutamyl-L-cysteine. ATP + L-Glutamate + L-Cysteine <=> ADP + Orthophosphate + gamma-L-Glutamyl-L-cysteine (R00894, EC 6.3.2.2). Catalysed by glutamate---cysteine ligase: gshA (ACR54_04295).
* L-Histidine => Hercynine. L-Histidine + 3 S-Adenosyl-L-methionine + H+ <=> Hercynine + 3 S-Adenosyl-L-homocysteine (R01169, EC 2.1.1.44). Catalysed by L-histidine Nalpha-methyltransferase: egtD (ACR54_02880).
* Imidazole-4-acetaldehyde => Imidazole-4-acetate. Imidazole-4-acetaldehyde + NAD+ + H2O <=> Imidazole-4-acetate + NADH + H+ (R04065, EC 1.2.1.3). Catalysed by aldehyde dehydrogenase (NAD+): betB_1 (ACR54_02021), puuC_2 (ACR54_02495), puuC_4 (ACR54_04579).

[Compounds on the reference map, across all species]
L-Glutamate; 2-Oxoglutarate; L-Aspartate; 5-Phospho-alpha-D-ribose 1-diphosphate; L-Histidine; Carnosine; Histamine; N-Formimino-L-glutamate; Urocanate; L-Histidinol; N-Formyl-L-aspartate; N-Formyl-L-glutamate; L-Histidinol phosphate; N(pi)-Methyl-L-histidine; beta-Alanyl-N(pi)-methyl-L-histidine; 3-(Imidazol-4-yl)-2-oxopropyl phosphate; L-Histidinal; 1-(5-Phospho-D-ribosyl)-ATP; Phosphoribosyl-AMP; Imidazole-4-acetate; Imidazol-5-yl-pyruvate; N-Formimino-L-aspartate; 4-Imidazolone-5-propanoate; 1-(5-Phosphoribosyl)imidazole-4-acetate; D-erythro-1-(Imidazol-4-yl)glycerol 3-phosphate; 1-(5'-Phosphoribosyl)-5-amino-4-imidazolecarboxamide; 5-(5-Phospho-D-ribosylaminoformimino)-1-(5-phosphoribosyl)-imidazole-4-carboxamide; N-(5'-Phospho-D-1'-ribulosylformimino)-5-amino-1-(5''-phospho-D-ribosyl)-4-imidazolecarboxamide; N-Methylhistamine; Imidazole-4-acetaldehyde; (1-Ribosylimidazole)-4-acetate; 4-Imidazolone-5-acetate; 4-(beta-Acetylaminoethyl)imidazole; Hydantoin-5-propionate; Imidazole lactate; Ergothioneine; Thiourocanic acid; 4-Oxoglutaramate; Hercynine; Methylimidazole acetaldehyde; Methylimidazoleacetic acid; N-Carbamyl-L-glutamate; Isoglutamine; Formylisoglutamine; Dihydrourocanate; S-(Hercyn-2-yl)-L-cysteine S-oxide; gamma-L-Glutamyl-S-(hercyn-2-yl)-L-cysteine S-oxide

[Modules complete in this genome]
* Histidine biosynthesis, PRPP => histidine (M00026)

[Related pathways]
* Pentose phosphate pathway; Purine metabolism; Alanine, aspartate and glutamate metabolism
